Lipid A biosynthesis in Luteimonas chenhongjianii 100111

Genome GCF_002327105.1 (Gammaproteobacteria); 9 of 9 orthologous groups present.

- LpxA, Acyl-[acyl carrier protein]--UDP-N-acetylglucosamine O-acyltransferase (COG1043; EC 2.3.1.129): CNR27_RS11895 (WP_096299050.1, 260 aa)
- LpxC, UDP-3-O-acyl-N-acetylglucosamine deacetylase (COG0774; EC 3.5.1.108): CNR27_RS05295 (WP_096297253.1, 302 aa)
- LpxD, UDP-3-O-[3-hydroxymyristoyl] glucosamine N-acyltransferase (COG1044; EC 2.3.1.191): CNR27_RS11885 (WP_096299046.1, 342 aa)
- LpxB, Lipid A disaccharide synthetase (COG0763; EC 2.4.1.182): CNR27_RS11900 (WP_096299052.1, 416 aa)
- LpxK, Tetraacyldisaccharide-1-P 4'-kinase (Lipid A 4'-kinase) (COG1663; EC 2.7.1.130): CNR27_RS07620 (WP_096297646.1, 323 aa)
- KdsA, 3-deoxy-D-manno-octulosonic acid (KDO) 8-phosphate synthase (COG2877; EC 2.5.1.55): CNR27_RS06655 (WP_096297486.1, 277 aa)
- KdsB, CMP-2-keto-3-deoxyoctulosonic acid synthetase (COG1212; EC 2.7.7.38): CNR27_RS07625 (WP_096297647.1, 257 aa)
- KdtA, 3-deoxy-D-manno-octulosonic-acid transferase (COG1519; EC 2.4.99.12;EC 2.4.99.13): CNR27_RS01240 (WP_096296573.1, 446 aa)
- LpxP, Palmitoleoyl-ACP: Kdo2-lipid-IV acyltransferase (COG1560; EC 2.3.1.242): CNR27_RS01245 (WP_096296574.1, 303 aa), CNR27_RS14370 (WP_096299852.1, 306 aa)
